Organism: Sphingopyxis terrae subsp. ummariensis. Proteins placed by automatic annotation (unreviewed entries).

Sub-pathway: GMP from XMP (L-Gln route)
Step 1 of 1: GMP synthase (glutamine-hydrolyzing) (EC 6.3.5.2). Genes: guaA (SAMN06295984_0803, A0A1Y6EL41)
  XMP + L-glutamine + ATP + H2O = GMP + L-glutamate + AMP + diphosphate + 2 H(+) [RHEA:11680]

Pathway: GMP biosynthesis (purine metabolism) in Sphingopyxis terrae subsp. ummariensis.
